L-threonine biosynthesis in Fusarium heterosporum

Class: Amino-acid biosynthesis. Proteins placed by automatic annotation (unreviewed entries).

Sub-pathway: L-threonine from L-aspartate
Step 2 of 5: aspartate-semialdehyde dehydrogenase (EC 1.2.1.11). Genes: FHETE_476 (A0A8H5U079)
  L-aspartate 4-semialdehyde + phosphate + NADP(+) = 4-phospho-L-aspartate + NADPH + H(+) [RHEA:24284]
Step 3 of 5: homoserine dehydrogenase (EC 1.1.1.3). Genes: FHETE_2916 (A0A8H5TS84), FHETE_3859 (A0A8H5WQT1)
  L-homoserine + NADP(+) = L-aspartate 4-semialdehyde + NADPH + H(+) [RHEA:15761]
Step 4 of 5: homoserine kinase (EC 2.7.1.39). Genes: FHETE_9899 (A0A8H5SVM9)
  L-homoserine + ATP = O-phospho-L-homoserine + ADP + H(+) [RHEA:13985]
